# Pyruvate metabolism - Limosilactobacillus pontis
KEGG pathway lpon00620
Organism: Limosilactobacillus pontis (Prokaryotes > Bacteria > Bacilli > Limosilactobacillus)
Projected from a reference pathway through KEGG orthologs, so not all of it need apply to this organism.
Class: Metabolism > Carbohydrate metabolism

Pyruvate oxidation, pyruvate => acetyl-CoA (module M00307, complete in this genome)
Step 1: Pyruvate + Thiamin diphosphate => 2-(alpha-Hydroxyethyl)thiamine diphosphate. Pyruvate + Thiamin diphosphate <=> 2-(alpha-Hydroxyethyl)thiamine diphosphate + CO2 (R00014, EC 1.2.4.1). Catalysed by pyruvate dehydrogenase E1 component subunit alpha: pdhA (LP475_03305); pyruvate dehydrogenase E1 component subunit beta: LP475_03310.
Step 2: 2-(alpha-Hydroxyethyl)thiamine diphosphate + Enzyme N6-(lipoyl)lysine <=> [Dihydrolipoyllysine-residue acetyltransferase] S-acetyldihydrolipoyllysine + Thiamin diphosphate (R03270, EC 1.2.4.1). Catalysed by pyruvate dehydrogenase E1 component subunit alpha: pdhA; pyruvate dehydrogenase E1 component subunit beta: LP475_03310.
Step 3: [Dihydrolipoyllysine-residue acetyltransferase] S-acetyldihydrolipoyllysine <=> Acetyl-CoA + Enzyme N6-(dihydrolipoyl)lysine. Acetyl-CoA + Enzyme N6-(dihydrolipoyl)lysine <=> CoA + [Dihydrolipoyllysine-residue acetyltransferase] S-acetyldihydrolipoyllysine (R02569, EC 2.3.1.12). Catalysed by pyruvate dehydrogenase E2 component (dihydrolipoyllysine-residue acetyltransferase): LP475_03315.
- Alternative to steps 1-3: Pyruvate => Acetyl-CoA. Pyruvate + CoA + NAD+ <=> Acetyl-CoA + CO2 + NADH + H+ (R00209, EC 1.2.1.104). Catalysed by pyruvate dehydrogenase E1 component subunit alpha: pdhA; pyruvate dehydrogenase E1 component subunit beta: LP475_03310; dihydrolipoyl dehydrogenase: lpdA (LP475_03320); pyruvate dehydrogenase E2 component (dihydrolipoyllysine-residue acetyltransferase): LP475_03315.
Step 4: Enzyme N6-(dihydrolipoyl)lysine <=> Enzyme N6-(lipoyl)lysine. Enzyme N6-(dihydrolipoyl)lysine + NAD+ <=> Enzyme N6-(lipoyl)lysine + NADH + H+ (R07618, EC 1.8.1.4). Catalysed by dihydrolipoyl dehydrogenase: lpdA.

Phosphate acetyltransferase-acetate kinase pathway, acetyl-CoA => acetate (module M00579, complete in this genome)
Step 1: Acetyl-CoA <=> Acetyl phosphate. Acetyl-CoA + Orthophosphate <=> CoA + Acetyl phosphate (R00230, EC 2.3.1.8). Catalysed by phosphate acetyltransferase: pta (LP475_02195).
Step 2: Acetyl phosphate <=> Acetate. ATP + Acetate <=> ADP + Acetyl phosphate (R00315, EC 2.7.2.1). Catalysed by acetate kinase: LP475_02890.

Further reactions
- Pyruvate <=> Phosphoenolpyruvate. ATP + Pyruvate + H2O <=> AMP + Phosphoenolpyruvate + Orthophosphate (R00199, EC 2.7.9.2). Catalysed by pyruvate, water dikinase: ppsA (LP475_08095).
- Phosphoenolpyruvate => Pyruvate. ATP + Pyruvate <=> ADP + Phosphoenolpyruvate (R00200, EC 2.7.1.40). Catalysed by pyruvate kinase: pyk (LP475_03795).
- Acetyl phosphate => Acetate. Acetyl phosphate + H2O <=> Acetate + Orthophosphate (R00317, EC 3.6.1.7). Catalysed by acylphosphatase: LP475_05710.
- Acetyl-CoA => Acetoacetyl-CoA. 2 Acetyl-CoA <=> CoA + Acetoacetyl-CoA (R00238, EC 2.3.1.9). Catalysed by acetyl-CoA C-acetyltransferase: LP475_00240.
- (R)-Lactate <=> Pyruvate. (R)-Lactate + NAD+ <=> Pyruvate + NADH + H+ (R00704, EC 1.1.1.28). Catalysed by D-lactate dehydrogenase: LP475_07280, LP475_00195, LP475_01020.
- Phosphoenolpyruvate => Pyruvate. Nucleoside triphosphate + Pyruvate <=> NDP + Phosphoenolpyruvate (R02320, EC 2.7.1.40). Catalysed by pyruvate kinase: pyk.
- (S)-Malate <=> Fumarate. (S)-Malate <=> Fumarate + H2O (R01082, EC 4.2.1.2). Catalysed by fumarate hydratase, class II: LP475_07025.
- (S)-Malate => (S)-Lactate. (S)-Malate <=> (S)-Lactate + CO2 (R11074, EC 4.1.1.101). Catalysed by malolactic enzyme: maeA (LP475_07030).
- (S)-Lactate <=> Pyruvate. (S)-Lactate + NAD+ <=> Pyruvate + NADH + H+ (R00703, EC 1.1.1.27). Catalysed by L-lactate dehydrogenase: LP475_03645, LP475_04190, LP475_04910, LP475_05925, LP475_06435, LP475_01050.
- Acetaldehyde <=> Acetyl-CoA. Acetaldehyde + CoA + NAD+ <=> Acetyl-CoA + NADH + H+ (R00228, EC 1.2.1.10). Catalysed by acetaldehyde dehydrogenase / alcohol dehydrogenase: adhE (LP475_01785).
- Ethanol <=> Acetaldehyde. Ethanol + NAD+ <=> Acetaldehyde + NADH + H+ (R00754, EC 1.1.1.1). Catalysed by acetaldehyde dehydrogenase / alcohol dehydrogenase: adhE; alcohol dehydrogenase, propanol-preferring: adhP (LP475_01750), adhP (LP475_06785), LP475_07045.
- (R)-S-Lactoylglutathione <=> Methylglyoxal. (R)-S-Lactoylglutathione <=> Glutathione + Methylglyoxal (R02530, EC 4.4.1.5). Catalysed by lactoylglutathione lyase: LP475_04230.

Modules complete in this genome
- Phosphate acetyltransferase-acetate kinase pathway, acetyl-CoA => acetate (M00579)
- Pyruvate oxidation, pyruvate => acetyl-CoA (M00307)
